Purine nucleoside salvage in Intestinibaculum porci

Class: Purine metabolism. Proteins placed by automatic annotation (unreviewed entries).

Member: purine-nucleoside phosphorylase (EC 2.4.2.1). Genes: deoD_1 (SG0102_03750, A0A3G9JHN5)
  a purine 2'-deoxy-D-ribonucleoside + phosphate = a purine nucleobase + 2-deoxy-alpha-D-ribose 1-phosphate [RHEA:36431]
